Path2Models BMID000000141467: genome-scale metabolic model of Takifugu rubripes
Generated automatically from KEGG and MetaCyc with the SuBliMinaL Toolbox for the Path2Models project (PMID 24180668). The file also holds 1629 placeholder transport steps without genes, one for each metabolite, which are not listed.

The model has 1720 reactions, 3200 metabolites and 1300 genes. Metabolites by compartment: intracellular 1584, extracellular 1583, biomass 33.
The model assigns no subsystems; reactions are grouped by the KEGG pathway of their KEGG reaction, so a group may be only a fragment of its pathway. Arrows are two-way because the pipeline did not curate directions.

Subsystems (reactions, genes):
- Purine metabolism: 104, 172
- Pyrimidine metabolism: 84, 103
- Steroid hormone biosynthesis: 78, 25
- Arginine and proline metabolism: 55, 50
- Metabolism of xenobiotics by cytochrome P450: 54, 24
- Tyrosine metabolism: 52, 30
- Fatty acid biosynthesis: 49, 23
- Glycerophospholipid metabolism: 48, 78
- Amino sugar and nucleotide sugar metabolism: 46, 50
- Glycolysis / Gluconeogenesis: 41, 73
- Glycine, serine and threonine metabolism: 39, 41
- Valine, leucine and isoleucine degradation: 39, 47
- Tryptophan metabolism: 39, 38
- Drug metabolism - cytochrome P450: 39, 20
- Steroid biosynthesis: 37, 20
- Inositol phosphate metabolism: 35, 71
- Alanine, aspartate and glutamate metabolism: 35, 34
- N-Glycan biosynthesis: 35, 48
- Pyruvate metabolism: 34, 58
- Fatty acid degradation: 34, 36
- Primary bile acid biosynthesis: 33, 13
- Fatty acid elongation: 32, 38
- Arachidonic acid metabolism: 31, 37
- Sphingolipid metabolism: 31, 51
- Cysteine and methionine metabolism: 30, 38
- Biosynthesis of unsaturated fatty acids: 29, 23
- One carbon pool by folate: 28, 20
- Carbon fixation pathways in prokaryotes: 27, 59
- Citrate cycle (TCA cycle): 26, 33
- Galactose metabolism: 26, 30
- Glutathione metabolism: 26, 41
- Glyoxylate and dicarboxylate metabolism: 25, 34
- Starch and sucrose metabolism: 24, 37
- Lysine degradation: 24, 52
- Aminoacyl-tRNA biosynthesis: 24, 39
- Glycosphingolipid biosynthesis - ganglio series: 24, 12
- Drug metabolism - other enzymes: 24, 26
- Fructose and mannose metabolism: 23, 39
- Porphyrin and chlorophyll metabolism: 23, 25
- Folate biosynthesis: 23, 15
- Retinol metabolism: 23, 29
- Pentose phosphate pathway: 21, 29
- Propanoate metabolism: 21, 27
- Nicotinate and nicotinamide metabolism: 21, 28
- Methane metabolism: 20, 50
- Butanoate metabolism: 20, 33
- Reactions with no subsystem: 20, 36
- Ubiquinone and other terpenoid-quinone biosynthesis: 20, 13
- Carbon fixation in photosynthetic organisms: 18, 34
- beta-Alanine metabolism: 18, 26
- Glycerolipid metabolism: 18, 47
- Various types of N-glycan biosynthesis: 18, 30
- Glycosaminoglycan degradation: 18, 21
- Glycosphingolipid biosynthesis - lacto and neolacto series: 18, 23
- Terpenoid backbone biosynthesis: 16, 19
- Ether lipid metabolism: 16, 35
- Pentose and glucuronate interconversions: 15, 19
- Pantothenate and CoA biosynthesis: 15, 14
- Histidine metabolism: 14, 21
- Phenylalanine metabolism: 14, 18
- Other types of O-glycan biosynthesis: 13, 25
- Vitamin B6 metabolism: 13, 6
- Selenocompound metabolism: 12, 15
- Cyanoamino acid metabolism: 10, 9
- Glycosaminoglycan biosynthesis - heparan sulfate / heparin: 9, 9
- Glycosylphosphatidylinositol(GPI)-anchor biosynthesis: 9, 18
- Phenylalanine, tyrosine and tryptophan biosynthesis: 8, 6
- Glycosaminoglycan biosynthesis - chondroitin sulfate / dermatan sulfate: 8, 11
- alpha-Linolenic acid metabolism: 8, 12
- Ascorbate and aldarate metabolism: 7, 13
- Sulfur metabolism: 7, 7
- Taurine and hypotaurine metabolism: 7, 17
- Valine, leucine and isoleucine biosynthesis: 7, 3
- Lysine biosynthesis: 7, 5
- Mucin type O-Glycan biosynthesis: 7, 29
- Isoquinoline alkaloid biosynthesis: 6, 11
- Caffeine metabolism: 6, 2
- Nitrogen metabolism: 6, 5
- Thiamine metabolism: 6, 4
- Riboflavin metabolism: 6, 10
- Chloroalkane and chloroalkene degradation: 6, 5
- Synthesis and degradation of ketone bodies: 5, 7
- Tropane, piperidine and pyridine alkaloid biosynthesis: 5, 7
- Glycosphingolipid biosynthesis - globo series: 5, 6
- Biotin metabolism: 5, 3
- Lipoic acid metabolism: 5, 3
- D-Glutamine and D-glutamate metabolism: 4, 4
- Betalain biosynthesis: 4, 5
- Styrene degradation: 4, 4
- Streptomycin biosynthesis: 4, 10
- Benzoate degradation: 3, 6
- Glucosinolate biosynthesis: 3, 2
- D-Arginine and D-ornithine metabolism: 3, 1
- Linoleic acid metabolism: 3, 14
- Sesquiterpenoid and triterpenoid biosynthesis: 3, 2
- Phenylpropanoid biosynthesis: 3, 2
- Steroid degradation: 2, 2
- Phosphonate and phosphinate metabolism: 2, 4
- Chlorocyclohexane and chlorobenzene degradation: 2, 1
- Caprolactam degradation: 2, 4
- Aminobenzoate degradation: 1, 3
- Insect hormone biosynthesis: 1, 1
- Novobiocin biosynthesis: 1, 5
- Indole alkaloid biosynthesis: 1, 1
- Butirosin and neomycin biosynthesis: 1, 5
- Tetracycline biosynthesis: 1, 2
- Aflatoxin biosynthesis: 1, 2
- Polyketide sugar unit biosynthesis: 1, 1
- Biosynthesis of vancomycin group antibiotics: 1, 1
- Zeatin biosynthesis: 1, 1
- Bisphenol degradation: 1, 1
- Fluorobenzoate degradation: 1, 1
- Carotenoid biosynthesis: 1, 1

Biomass reaction BIOMASS_REACTION: glycine + L-tyrosine zwitterion + L-aspartate(1-) + L-lysinium(1+) + L-threonine zwitterion + L-isoleucine zwitterion + L-leucine zwitterion + L-valine zwitterion + L-argininium(1+) + L-asparagine zwitterion + glutamate(1-) + L-glutamine zwitterion + L-proline + L-histidine zwitterion + L-alanine zwitterion + L-serine + L-cysteine zwitterion + L-methionine zwitterion + L-phenylalanine + L-tryptophan zwitterion + AMP + GMP(3-) + CMP + UMP(2-) + dAMP + dGMP(2-) + dCMP(2-) + dTMP + glycogen + ATP => ADP + phosphate + biomass